Pathway: O-Antigen nucleotide sugar biosynthesis - Nostoc edaphicum
KEGG pathway ned00541
Organism: Nostoc edaphicum (Prokaryotes > Bacteria > Cyanobacteriota > Nostoc)
Projected from a reference pathway through KEGG orthologs, so not all of it need apply to this organism.
Class: Metabolism > Glycan biosynthesis and metabolism

The O-antigen is a repetitive glycan polymer with a repeat unit of two to six sugar residues, and comprises the outermost and immunogenic domain of the lipopolysaccharide (map00540). Most of the sugar residues are derived from nucleotide sugars and the genes for their biosynthesis seem to be well conserved among Gram-negative bacterial species. They include UDP-sugars synthesized from Glc-1P via UDP-Glc or from GlcNAc-1P via UDP-GlcNAc, GDP-sugars synthesized from Fru-6P via GDP-Man, and dTDP-sugars and CDP-sugars synthesized from Glc-1P via dTDP-Glc and CDP-Glc, respectively. CMP-sugars are also synthesized from UDP-GlcNAc. The O-antigen nucleotide sugar biosynthesis genes often form gene clusters with glycosyltransferase genes and other processing genes such as for translocation and polymerization.

CMP-KDO biosynthesis, ribulose-5P => CMP-KDO (module M00063, complete in this genome)
1) D-Ribulose 5-phosphate <=> D-Arabinose 5-phosphate. D-Arabinose 5-phosphate <=> D-Ribulose 5-phosphate (R01530, EC 5.3.1.13). Catalysed by arabinose-5-phosphate isomerase: HUN01_24915.
2) D-Arabinose 5-phosphate => 3-Deoxy-D-manno-octulosonate 8-phosphate. 3-Deoxy-D-manno-octulosonate 8-phosphate + Orthophosphate <=> Phosphoenolpyruvate + D-Arabinose 5-phosphate + H2O (R03254, EC 2.5.1.55). Catalysed by 2-dehydro-3-deoxyphosphooctonate aldolase (KDO 8-P synthase): kdsA (HUN01_24895).
3) 3-Deoxy-D-manno-octulosonate 8-phosphate => 3-Deoxy-D-manno-octulosonate. 3-Deoxy-D-manno-octulosonate 8-phosphate + H2O <=> 3-Deoxy-D-manno-octulosonate + Orthophosphate (R03350, EC 3.1.3.45). Catalysed by 3-deoxy-D-manno-octulosonate 8-phosphate phosphatase (KDO 8-P phosphatase): HUN01_24890.
4) 3-Deoxy-D-manno-octulosonate => CMP-3-deoxy-D-manno-octulosonate. CTP + 3-Deoxy-D-manno-octulosonate <=> Diphosphate + CMP-3-deoxy-D-manno-octulosonate (R03351, EC 2.7.7.38). Catalysed by 3-deoxy-manno-octulosonate cytidylyltransferase (CMP-KDO synthetase): kdsB (HUN01_24910).

dTDP-L-Rha biosynthesis, Glc-1P => dTDP-L-Rha (module M00793, complete in this genome)
1) D-Glucose 1-phosphate => dTDP-glucose. dTTP + D-Glucose 1-phosphate <=> Diphosphate + dTDP-glucose (R02328, EC 2.7.7.24). Catalysed by glucose-1-phosphate thymidylyltransferase: HUN01_24860.
2) dTDP-glucose => dTDP-4-oxo-6-deoxy-D-glucose. dTDP-glucose <=> dTDP-4-oxo-6-deoxy-D-glucose + H2O (R06513, EC 4.2.1.46). Catalysed by dTDP-glucose 4,6-dehydratase: rfbB (HUN01_05345).
3) dTDP-4-oxo-6-deoxy-D-glucose <=> dTDP-4-dehydro-beta-L-rhamnose (R06514, EC 5.1.3.13). Catalysed by dTDP-4-dehydrorhamnose 3,5-epimerase: rfbC (HUN01_10090), rfbC (HUN01_19375), rfbC (HUN01_24855).
4) dTDP-4-dehydro-beta-L-rhamnose => dTDP-L-rhamnose. dTDP-L-rhamnose + NADP+ <=> dTDP-4-dehydro-beta-L-rhamnose + NADPH + H+ (R02777, EC 1.1.1.133). Catalysed by dTDP-4-dehydrorhamnose reductase: HUN01_22115, rfbD (HUN01_24850).

GDP-L-Fuc biosynthesis, GDP-Man => GDP-L-Fuc (module M01016, complete in this genome)
1) GDP-mannose => GDP-4-dehydro-6-deoxy-D-mannose. GDP-mannose <=> GDP-4-dehydro-6-deoxy-D-mannose + H2O (R00888, EC 4.2.1.47). Catalysed by GDPmannose 4,6-dehydratase: HUN01_05060, gmd (HUN01_16075).
2) GDP-4-dehydro-6-deoxy-D-mannose => GDP-L-fucose. GDP-L-fucose + NADP+ <=> GDP-4-dehydro-6-deoxy-D-mannose + NADPH + H+ (R05692, EC 1.1.1.271). Catalysed by GDP-L-fucose synthase: HUN01_16080.

UDP-GalNAcA biosynthesis, UDP-GlcNAc => UDP-GalNAcA (module M01036, partly present)
1) UDP-N-acetyl-alpha-D-glucosamine => UDP-N-acetyl-2-amino-2-deoxy-D-glucuronate. UDP-N-acetyl-alpha-D-glucosamine + 2 NAD+ + H2O <=> UDP-N-acetyl-2-amino-2-deoxy-D-glucuronate + 2 NADH + 2 H+ (R00421, EC 1.1.1.136). Catalysed by UDP-N-acetyl-D-glucosamine/UDP-N-acetyl-D-galactosamine dehydrogenase: HUN01_29080.
2) UDP-N-acetyl-2-amino-2-deoxy-D-glucuronate <=> UDP-N-acetyl-D-galactosaminuronic acid. Reaction R08706. No gene is listed for this step.
3) From the substrate of step 1: UDP-N-acetyl-alpha-D-glucosamine => UDP-N-acetyl-D-galactosamine. Reaction R00418. No gene is listed for this step.
4) UDP-N-acetyl-D-galactosamine => UDP-N-acetyl-D-galactosaminuronic acid. UDP-N-acetyl-D-galactosamine + 2 NAD+ + H2O <=> UDP-N-acetyl-D-galactosaminuronic acid + 2 NADH + 2 H+ (R06894, EC 1.1.1.-). Catalysed by UDP-N-acetyl-D-glucosamine/UDP-N-acetyl-D-galactosamine dehydrogenase: HUN01_29080.

Further reactions
  UDP-glucose => UDP-glucuronate. UDP-glucose + H2O + 2 NAD+ <=> UDP-glucuronate + 2 NADH + 2 H+ (R00286, EC 1.1.1.22). Catalysed by UDPglucose 6-dehydrogenase: HUN01_17675.
  D-Glucose 1-phosphate <=> CDP-glucose. CTP + D-Glucose 1-phosphate <=> Diphosphate + CDP-glucose (R00956, EC 2.7.7.33). Catalysed by glucose-1-phosphate cytidylyltransferase: HUN01_10080, rfbF (HUN01_19405).
  UDP-N-acetyl-alpha-D-glucosamine <=> UDP-N-acetyl-D-mannosamine (R00420, EC 5.1.3.14). Catalysed by UDP-N-acetylglucosamine 2-epimerase (non-hydrolysing): wecB (HUN01_19925).
  D-Mannose 1-phosphate <=> GDP-mannose. GTP + D-Mannose 1-phosphate <=> Diphosphate + GDP-mannose (R00885, EC 2.7.7.13). Catalysed by mannose-1-phosphate guanylyltransferase: HUN01_31355; mannose-1-phosphate guanylyltransferase: HUN01_17280; mannose-1-phosphate guanylyltransferase / phosphomannomutase: HUN01_30895.
  D-Glucose 1-phosphate <=> UDP-glucose. UTP + D-Glucose 1-phosphate <=> Diphosphate + UDP-glucose (R00289, EC 2.7.7.9). Catalysed by UTP--glucose-1-phosphate uridylyltransferase: HUN01_24330; UTP---glucose-1-phosphate uridylyltransferase: HUN01_31355.
  N-Acetyl-alpha-D-glucosamine 1-phosphate => UDP-N-acetyl-alpha-D-glucosamine. UTP + N-Acetyl-alpha-D-glucosamine 1-phosphate <=> Diphosphate + UDP-N-acetyl-alpha-D-glucosamine (R00416, EC 2.7.7.23). Catalysed by bifunctional UDP-N-acetylglucosamine pyrophosphorylase / glucosamine-1-phosphate N-acetyltransferase: glmU (HUN01_18515).

Compounds on the reference map, across all species
UDP-glucose; UDP-N-acetyl-alpha-D-glucosamine; UDP-alpha-D-galactose; D-Fructose 6-phosphate; GDP-mannose; D-Glucose 1-phosphate; CMP-N-acetylneuraminate; UDP-glucuronate; UDP-N-acetyl-D-galactosamine; N-Acetylneuraminate; D-Mannose 6-phosphate; GDP-L-fucose; CDP-glucose; UDP-D-galacturonate; D-Mannose 1-phosphate; N-Acetyl-D-mannosamine; dTDP-4-dehydro-beta-L-rhamnose; dTDP-glucose; UDP-N-acetyl-D-mannosamine; CDP-4-dehydro-6-deoxy-D-glucose; GDP-4-dehydro-6-deoxy-D-mannose; CDP-abequose; UDP-L-iduronate; GDP-6-deoxy-D-talose; GDP-6-deoxy-D-mannose; dTDP-6-deoxy-beta-L-talose; dTDP-L-rhamnose; CDP-3,6-dideoxy-D-glucose; CDP-3,6-dideoxy-D-mannose; UDP-alpha-D-galactofuranose; dTDP-4-amino-4,6-dideoxy-D-glucose; CDP-4-dehydro-3,6-dideoxy-D-glucose; dTDP-4-amino-4,6-dideoxy-D-galactose; N-Acetyl-alpha-D-glucosamine 1-phosphate; UDP-N-acetyl-2-amino-2-deoxy-D-glucuronate; UDP-2-acetamido-4-dehydro-2,6-dideoxyglucose; UDP-2-acetamido-4-amino-2,4,6-trideoxy-alpha-D-glucose; dTDP-4-acetamido-4,6-dideoxy-D-glucose; UDP-N-acetyl-D-mannosaminouronate; dTDP-D-fucose; dTDP-4-oxo-6-deoxy-D-glucose; dTDP-3-oxo-6-deoxy-D-glucose; dTDP-3-amino-3,6-dideoxy-D-glucose; UDP-N-acetyl-D-galactosaminuronic acid; CDP-4-dehydro-3,6-dideoxy-D-glucose epimer; CDP-ascarylose; UDP-2,3-diacetamido-2,3-dideoxy-alpha-D-glucuronate; UDP-2,3-diacetamido-2,3-dideoxy-alpha-D-mannuronate; UDP-2-acetamido-2,6-dideoxy-beta-L-arabino-hexos-4-ulose; dTDP-3-amino-3,6-dideoxy-alpha-D-galactopyranose; dTDP-3-dehydro-6-deoxy-alpha-D-galactopyranose; UDP-4-amino-4,6-dideoxy-N-acetyl-beta-L-altrosamine; UDP-2,4-bis(acetamido)-2,4,6-trideoxy-beta-L-altropyranose; 2,4-Bis(acetamido)-2,4,6-trideoxy-beta-L-altropyranose; Pseudaminic acid; CMP-pseudaminic acid; dTDP-3-acetamido-3,6-dideoxy-alpha-D-galactopyranose; UDP-2-acetamido-3-amino-2,3-dideoxy-alpha-D-glucuronate; UDP-2-acetamido-2-deoxy-alpha-D-ribo-hex-3-uluronate; dTDP-4-acetamido-4,6-dideoxy-alpha-D-galactose; GDP-4-dehydro-3,6-dideoxy-alpha-D-mannose; GDP-beta-L-colitose; GDP-4-amino-4,6-dideoxy-alpha-D-mannose; GDP-4-acetamido-4,6-dideoxy-alpha-D-mannose; dTDP-alpha-D-fucofuranose; UDP-2-acetamido-2,6-dideoxy-beta-L-talose; UDP-2-acetamido-2,6-dideoxy-beta-L-lyxo-4-hexulose; UDP-N-acetyl-beta-L-fucosamine; UDP-2-acetamido-2-deoxy-alpha-D-galacturonamide; UDP-2,3-dideoxy-2-acetamido-3-acetamidino-alpha-D-mannuronic acid; UDP-2-acetamido-4-(D-alanylamino)-2,4,6-trideoxy-alpha-D-glucopyranose; UDP-2-acetamido-4-(D-alanylamino)-2,4,6-trideoxy-alpha-D-mannopyranose; 2-Acetamido-4-(D-alanylamino)-2,4,6-trideoxy-D-mannopyranose; 5-N-Acetyl-7-N-(D-alanyl)-legionaminic acid; CMP-5-N-acetyl-7-N-(D-alanyl)-legionaminic acid; UDP-2,4-diacetamido-2,4,6-trideoxy-beta-L-idose; UDP-2,4-diacetamido-2,4,6-trideoxy-beta-L-gulose; 2,4-Diacetamido-2,4,6-trideoxy-beta-L-gulose; 5,7-Diacetamido-3,5,7,9-tetradeoxy-L-glycero-D-galacto-non-2-ulosonic acid; CMP-5,7-diacetamido-3,5,7,9-tetradeoxy-L-glycero-D-galacto-non-2-ulosonic acid; dTDP-3-acetamido-3,6-dideoxy-alpha-D-glucose; UDP-2-acetamido-2,6-dideoxy-beta-L-mannose; UDP-2-acetamido-2,6-dideoxy-beta-L-glucose; UDP-2-acetamido-2,6-dideoxy-alpha-D-galactose; UDP-2-acetamido-2,6-dideoxy-alpha-D-glucose; UDP-2,6-dideoxy-2-acetamidino-beta-L-galactose; UDP-4-amino-4,6-dideoxy-N-acetyl-beta-L-idosamine; GDP-N-formyl-alpha-D-perosamine; UDP-2-acetamido-4-amino-2,4,6-trideoxy-D-galactose; UDP-2-acetamido-2-deoxy-L-altruronic acid

Modules complete in this genome
  CMP-KDO biosynthesis, ribulose-5P => CMP-KDO (M00063)
  dTDP-L-Rha biosynthesis, Glc-1P => dTDP-L-Rha (M00793)
  GDP-L-Fuc biosynthesis, GDP-Man => GDP-L-Fuc (M01016)

Related pathways
  Amino sugar and nucleotide sugar metabolism
